9544 (GEMsforTrophicLevels): Leukotriene metabolism
Organism: Macaca mulatta
170 reactions and 177 genes.

- H+ + leukotriene C4 → 5-L-gamma-glutamyl + LTD4 in the extracellular. Gamma-Glutamyltransferase (EC 2.3.2.2), encoded by LOC700936 or LOC720345 or GGT7 or GGT1 or GGT6. PMID 6122208.
- H2O + LTD4 → glycine + leukotriene E4 in the extracellular. Membrane Dipeptidase (EC 3.4.13.19), encoded by DPEP1 or DPEP2 or DPEP3. PMID 3563417, 6293969.
- CoA + H+ + N-acetyl-LTE4 ⇌ acetyl-CoA + leukotriene E4 in the cytosol. HMR_1088 (EC 2.3.1.-), encoded by NAA10 or ZDHHC6 or ZDHHC2 or ZDHHC23 or YKT6 or ZDHHC5 or SATL1 or LPCAT2 or LPCAT1 or NAT9 or PLAAT3 or ZDHHC13 or ZDHHC20 or ZDHHC22 or NAA20 or ZDHHC1 or LPCAT3 or MBOAT7 or ZDHHC21 or ESCO1 or SH3GLB1 or DGAT2L6 or ZDHHC4 or ZDHHC14 or ESCO2 or HHAT or PNPLA3 or MBOAT1 or ZDHHC17 or NAA40 or NAA60 or PORCN or ZDHHC3 or ZDHHC16 or ZDHHC8 or NAA80 or LPGAT1 or ZDHHC7 or ZDHHC9 or ZDHHC24 or LPCAT4 or MBOAT2 or ZDHHC15 or NAT10 or ZDHHC19 or ZDHHC12 or GLYATL3 or NAT8 or NAT16 or NAT14 or MBOAT4 or NAA50 or PLA2G15 or ZDHHC18 or LCLAT1. PMID 9870464, 9755286, 10833489, 9526099.
- H+ + leukotriene E4 → 11-trans-LTE4 in the cytosol. HMR_1087, no gene assigned.
- CoA + H+ + N-acetyl-LTE4 ⇌ acetyl-CoA + leukotriene E4 in the nucleus. HMR_1091 (EC 2.3.1.-), encoded by NAA10 or ZDHHC6 or ZDHHC2 or ZDHHC23 or YKT6 or ZDHHC5 or SATL1 or LPCAT2 or LPCAT1 or NAT9 or PLAAT3 or ZDHHC13 or ZDHHC20 or ZDHHC22 or NAA20 or ZDHHC1 or LPCAT3 or MBOAT7 or ZDHHC21 or ESCO1 or SH3GLB1 or DGAT2L6 or ZDHHC4 or ZDHHC14 or ESCO2 or HHAT or PNPLA3 or MBOAT1 or ZDHHC17 or NAA40 or NAA60 or PORCN or ZDHHC3 or ZDHHC16 or ZDHHC8 or NAA80 or LPGAT1 or ZDHHC7 or ZDHHC9 or ZDHHC24 or LPCAT4 or MBOAT2 or ZDHHC15 or NAT10 or ZDHHC19 or ZDHHC12 or GLYATL3 or NAT8 or NAT16 or NAT14 or MBOAT4 or NAA50 or PLA2G15 or ZDHHC18 or LCLAT1. PMID 9870464, 9755286, 10833489, 9526099.
- 5,6-epoxytetraene + H2O + NADP+ ⇌ H+ + leukotriene A4 + NADPH + O2 in the cytosol. HMR_1093 (EC 1.13.11.31, 1.13.11.34), encoded by ALOX5 or ALOX12. PMID 10224163, 9870464, 11323741.
- H2O + leukotriene A4 → leukotriene B4 in the cytosol. HMR_1080 (EC 3.3.2.6, 3.4.11.6), encoded by RNPEP or LTA4H. PMID 6490615, 2995393.
- leukotriene B4 + NAD+ → 12-keto-LTB4 + H+ + NADH in the cytosol. HMR_1100 (EC 1.1.1.184), encoded by DHRS4L1 or DHRS4 or ENSMMUG00000020565. PMID 9862787, 11368003, 9799565.
- 12-keto-LTB4 + H+ + NADPH + O2 → 12-oxo-20-hydroxy-LTB4 + H2O + NADP+ in the cytosol. HMR_1107 (EC 1.14.13.30), encoded by ENSMMUG00000010734 or CYP4F22 or LOC719317 or CYP4F11. PMID 9799565, 9862787, 11368003.
- 12-oxo-20-hydroxy-LTB4 + H+ + NADPH + O2 → 12-oxo-20-dihydroxy-LTB4 + H2O + NADP+ in the cytosol. HMR_1109 (EC 1.14.13.30), encoded by ENSMMUG00000010734 or CYP4F22 or LOC719317 or CYP4F11. PMID 9799565, 9862787, 11368003.
- 12-oxo-20-dihydroxy-LTB4 + H+ + NADPH + O2 → 12-oxo-20-trihydroxy-LTB4 + H2O + NADP+ in the cytosol. HMR_1111 (EC 1.14.13.30), encoded by ENSMMUG00000010734 or CYP4F22 or LOC719317 or CYP4F11. PMID 9799565, 9862787, 11368003.
- 12-oxo-20-carboxy-LTB4 + H+ + H2O ⇌ 12-oxo-20-trihydroxy-LTB4 in the cytosol. HMR_1114, no gene assigned. PMID 9799565, 9862787, 11368003.
- 12,20-dioxo-LTB4 + H2O ⇌ 12-oxo-20-dihydroxy-LTB4 in the cytosol. HMR_1113, no gene assigned. PMID 9799565, 9862787, 11368003.
- 12-keto-LTB4 + GSH ⇌ 12-oxo-c-LTB3 in the cytosol. HMR_1119 (EC 2.5.1.18), encoded by GSTZ1 or GSTM3 or GSTA4 or GSTO1 or MGST3 or ENSMMUG00000017137 or GSTP1 or LOC706634 or ENSMMUG00000020851 or MGST2 or HPGDS or GSTT2B or LOC711229 or MGST1 or PTGES or GSTO2. PMID 8244977.
- 10,11-dihydro-12R-hydroxy-LTC4 + NADP+ ⇌ 12-oxo-c-LTB3 + H+ + NADPH in the cytosol. HMR_1123 (EC 1.1.1.184), encoded by DHRS4L1 or DHRS4 or ENSMMUG00000020565. PMID 8244977.
- 12-keto-LTB4 + H+ + NADH → 10,11-dihydro-12-oxo-LTB4 + NAD+ in the cytosol. HMR_1228 (EC 1.3.1.-), encoded by TECRL or LOC711690 or HSD17B12 or ENSMMUG00000031944. PMID 9862787, 8244977.
- 10,11-dihydro-12-oxo-LTB4 + H+ + NADPH → 10,11-dihydro-LTB4 + NADP+ in the cytosol. HMR_1231 (EC 1.1.1.184), encoded by DHRS4L1 or DHRS4 or ENSMMUG00000020565. PMID 9862787, 8244977.
- 10,11-dihydro-LTB4 + H+ + NADPH + O2 → 20-OH-10,11-dihydro-LTB4 + H2O + NADP+ in the cytosol. HMR_1234 (EC 1.14.13.30), encoded by ENSMMUG00000010734 or CYP4F22 or LOC719317 or CYP4F11. PMID 9862787, 8244977.
- 20-OH-10,11-dihydro-LTB4 + H+ + NADPH + O2 → 10,11-dihydro-20-dihydroxy-LTB4 + H2O + NADP+ in the cytosol. HMR_1236 (EC 1.14.13.30), encoded by ENSMMUG00000010734 or CYP4F22 or LOC719317 or CYP4F11. PMID 9862787, 8244977.
- 10,11-dihydro-20-dihydroxy-LTB4 + H+ + NADPH + O2 → 10,11-dihydro-20-trihydroxy-LTB4 + H2O + NADP+ in the cytosol. HMR_1238 (EC 1.14.13.30), encoded by ENSMMUG00000010734 or CYP4F22 or LOC719317 or CYP4F11. PMID 9862787, 8244977.
- 10,11-dihydro-20-trihydroxy-LTB4 ⇌ 20-COOH-10,11-dihydro-LTB4 + H+ + H2O in the cytosol. HMR_1241, no gene assigned.
- 20-COOH-10,11-dihydro-LTB4 + NADP+ → 20-COOH-LTB4 + H+ + NADPH in the cytosol. HMR_1244 (EC 1.1.1.184), encoded by DHRS4L1 or DHRS4 or ENSMMUG00000020565. PMID 9862787, 8847485.
- 20-COOH-LTB4 + 2 H+ + NADH ⇌ 20-oxo-LTB4 + H2O + NAD+ in the cytosol. HMR_1132 (EC 1.2.1.3), encoded by ALDH1B1 or ALDH3A2 or ALDH9A1 or ALDH7A1. PMID 9799565, 9862787, 11368003.
- 20-OH-LTB4 + NAD+ ⇌ 20-oxo-LTB4 + H+ + NADH in the cytosol. Alcohol Dehydrogenase (EC 1.1.1.1), encoded by ADHFE1 or ADH5 or ADH4 or ADH6 or ENSMMUG00000018738 or ADH1A1. PMID 9862787, 11368003, 9799565.
- 20-COOH-LTB4 + ATP + CoA ⇌ 20-CoA-20-oxo-LTB4 + AMP + PPi in the cytosol. HMR_1248 (EC 6.2.1.3), encoded by ACSL5 or SLC27A2 or ACSL4 or ACSL3 or ACSBG1 or ACSL1 or ENSMMUG00000016909 or ACSBG2. PMID 9784915.
- 10,11-dihydro-LTB4-CoA + AMP + PPi ⇌ 10,11-dihydro-LTB4 + ATP + CoA in the cytosol. HMR_1263 (EC 6.2.1.3), encoded by ACSL5 or SLC27A2 or ACSL4 or ACSL3 or ACSBG1 or ACSL1 or ENSMMUG00000016909 or ACSBG2. PMID 9784915.
- 10,11-dihydro-12-epi-LTB4 ⇌ 10,11-dihydro-LTB4 in the cytosol. HMR_1285, no gene assigned. PMID 9862787, 8244977.
- 10,11-dihydro-12-epi-LTB4 + NADP+ ⇌ 10,11-dihydro-12-oxo-LTB4 + H+ + NADPH in the cytosol. Carbonyl Reductase (NADPH) (EC 1.1.1.184), encoded by DHRS4L1 or DHRS4 or ENSMMUG00000020565.
- H+ + leukotriene B4 + NADPH + O2 → 20-OH-LTB4 + H2O + NADP+ in the cytosol. Leukotriene-B4 20-Monooxygenase (EC 1.14.13.30), encoded by ENSMMUG00000010734 or CYP4F22 or LOC719317 or CYP4F11.
- 20-OH-LTB4 + H+ + NADPH + O2 → 20-dihydroxy-LTB4 + H2O + NADP+ in the cytosol. HMR_1137 (EC 1.14.13.30), encoded by ENSMMUG00000010734 or CYP4F22 or LOC719317 or CYP4F11. PMID 9799565, 9862787, 11368003.
- 20-dihydroxy-LTB4 + H+ + NADPH + O2 → 20-trihydroxy-LTB4 + H2O + NADP+ in the cytosol. HMR_1139 (EC 1.14.13.30), encoded by ENSMMUG00000010734 or CYP4F22 or LOC719317 or CYP4F11. PMID 9799565, 9862787, 11368003.
- GSH + leukotriene A4 → leukotriene C4 in the cytosol. Leukotriene-C4 Synthase (EC 4.4.1.20), encoded by LTC4S. PMID 8052639, 7937884.
- H2O + leukotriene C4 → glutamate + LTD4 in the cytosol. HMR_4796 (EC 2.3.2.2), encoded by LOC700936 or LOC720345 or GGT7 or GGT1 or GGT6. PMID 1968061.
- H2O + leukotriene A4 → 12-epi-LTB4 in the cytosol. HMR_1092, no gene assigned.
- H+ + leukotriene A4 + NADPH + O2 → 5,6-epoxytetraene + H2O + NADP+ in the nucleus. HMR_1096 (EC 1.13.11.31, 1.13.11.34), encoded by ALOX5 or ALOX12. PMID 10224163, 9870464, 11323741.
- 13,14-dihydro-15-oxo-lipoxin A4 + NADP+ ⇌ 15-oxo-lipoxin A4 + H+ + NADPH in the cytosol. HMR_1098 (EC 1.1.1.-), encoded by ADH5 or HSD17B8 or RDH10 or HSD11B2 or CTBP1 or WWOX or SDR42E2 or ENSMMUG00000013098 or SDR16C5 or RDH12 or CBR4 or MDH1B or HSD17B11 or BDH2 or SDR42E1 or HSD11B1L or DHRS2 or ENSMMUG00000022322 or HSD17B14 or HSD3B7 or SDR9C7 or RDH13. PMID 10837478.
- 15-oxo-lipoxin A4 + H+ + NADH ⇌ lipoxin A4 + NAD+ in the cytosol. HMR_1097 (EC 1.1.1.141), encoded by HPGD.
- 13,14-dihydro-15-oxo-lipoxin A4 + H+ + NADPH ⇌ 13,14-dihydro-lipoxin A4 + NADP+ in the cytosol. HMR_1099 (EC 1.1.1.141), encoded by HPGD.
- leukotriene B4 + NAD+ → 12-keto-LTB4 + H+ + NADH in the mitochondria. HMR_1101 (EC 1.1.1.184), encoded by DHRS4L1 or DHRS4 or ENSMMUG00000020565. PMID 9862787, 11368003, 9799565.
- 12-keto-LTB4 + GSH ⇌ 12-oxo-c-LTB3 in the mitochondria. HMR_1120 (EC 2.5.1.18), encoded by GSTZ1 or GSTM3 or GSTA4 or GSTO1 or MGST3 or ENSMMUG00000017137 or GSTP1 or LOC706634 or ENSMMUG00000020851 or MGST2 or HPGDS or GSTT2B or LOC711229 or MGST1 or PTGES or GSTO2. PMID 8244977.
- 10,11-dihydro-12R-hydroxy-LTC4 + NADP+ ⇌ 12-oxo-c-LTB3 + H+ + NADPH in the mitochondria. HMR_1124 (EC 1.1.1.184), encoded by DHRS4L1 or DHRS4 or ENSMMUG00000020565. PMID 8244977.
- 12-keto-LTB4 + H+ + NADH → 10,11-dihydro-12-oxo-LTB4 + NAD+ in the mitochondria. HMR_1229 (EC 1.3.1.-), encoded by TECRL or LOC711690 or HSD17B12 or ENSMMUG00000031944. PMID 9862787, 8244977.
- 10,11-dihydro-12-oxo-LTB4 + H+ + NADPH → 10,11-dihydro-LTB4 + NADP+ in the mitochondria. HMR_1232 (EC 1.1.1.184), encoded by DHRS4L1 or DHRS4 or ENSMMUG00000020565. PMID 9862787, 8244977.
- 10,11-dihydro-LTB4-CoA + AMP + PPi ⇌ 10,11-dihydro-LTB4 + ATP + CoA in the mitochondria. HMR_1264 (EC 6.2.1.3), encoded by ACSL5 or SLC27A2 or ACSL4 or ACSL3 or ACSBG1 or ACSL1 or ENSMMUG00000016909 or ACSBG2. PMID 9784915.
- 10,11-dihydro-12-epi-LTB4 + NADP+ ⇌ 10,11-dihydro-12-oxo-LTB4 + H+ + NADPH in the mitochondria. HMR_1281 (EC 1.1.1.184), encoded by DHRS4L1 or DHRS4 or ENSMMUG00000020565.
- leukotriene B4 + NADP+ → 12-keto-LTB4 + H+ + NADPH in the mitochondria. Carbonyl Reductase (NADPH) (EC 1.1.1.184), encoded by DHRS4L1 or DHRS4 or ENSMMUG00000020565. PMID 7929234, 1326548.
- leukotriene B4 + NAD+ → 12-keto-LTB4 + H+ + NADH in the endoplasmic reticulum. HMR_1103 (EC 1.1.1.184), encoded by DHRS4L1 or DHRS4 or ENSMMUG00000020565. PMID 9862787, 11368003, 9799565.
- 12-keto-LTB4 + H+ + NADPH + O2 → 12-oxo-20-hydroxy-LTB4 + H2O + NADP+ in the endoplasmic reticulum. HMR_1108 (EC 1.14.13.30), encoded by ENSMMUG00000010734 or CYP4F22 or LOC719317 or CYP4F11. PMID 9799565, 9862787, 11368003.
- 12-oxo-20-hydroxy-LTB4 + H+ + NADPH + O2 → 12-oxo-20-dihydroxy-LTB4 + H2O + NADP+ in the endoplasmic reticulum. HMR_1110 (EC 1.14.13.30), encoded by ENSMMUG00000010734 or CYP4F22 or LOC719317 or CYP4F11. PMID 9799565, 9862787, 11368003.
- 12-oxo-20-dihydroxy-LTB4 + H+ + NADPH + O2 → 12-oxo-20-trihydroxy-LTB4 + H2O + NADP+ in the endoplasmic reticulum. HMR_1112 (EC 1.14.13.30), encoded by ENSMMUG00000010734 or CYP4F22 or LOC719317 or CYP4F11. PMID 9799565, 9862787, 11368003.
- 12-oxo-20-carboxy-LTB4 + H+ + H2O ⇌ 12-oxo-20-trihydroxy-LTB4 in the endoplasmic reticulum. HMR_1115, no gene assigned. PMID 9799565, 9862787, 11368003.
- 12-keto-LTB4 + GSH ⇌ 12-oxo-c-LTB3 in the endoplasmic reticulum. HMR_1121 (EC 2.5.1.18), encoded by GSTZ1 or GSTM3 or GSTA4 or GSTO1 or MGST3 or ENSMMUG00000017137 or GSTP1 or LOC706634 or ENSMMUG00000020851 or MGST2 or HPGDS or GSTT2B or LOC711229 or MGST1 or PTGES or GSTO2. PMID 8244977.
- leukotriene B4 + NADP+ → 12-keto-LTB4 + H+ + NADPH in the peroxisome. HMR_1105 (EC 1.1.1.184), encoded by DHRS4L1 or DHRS4 or ENSMMUG00000020565. PMID 7929234, 1326548.
- 12-keto-LTB4 + GSH ⇌ 12-oxo-c-LTB3 in the peroxisome. HMR_1122 (EC 2.5.1.18), encoded by GSTZ1 or GSTM3 or GSTA4 or GSTO1 or MGST3 or ENSMMUG00000017137 or GSTP1 or LOC706634 or ENSMMUG00000020851 or MGST2 or HPGDS or GSTT2B or LOC711229 or MGST1 or PTGES or GSTO2. PMID 8244977.
- 10,11-dihydro-12R-hydroxy-LTC4 + NADP+ ⇌ 12-oxo-c-LTB3 + H+ + NADPH in the peroxisome. HMR_1125 (EC 1.1.1.184), encoded by DHRS4L1 or DHRS4 or ENSMMUG00000020565. PMID 8244977.
- 12-keto-LTB4 + H+ + NADH → 10,11-dihydro-12-oxo-LTB4 + NAD+ in the peroxisome. HMR_1230 (EC 1.3.1.-), encoded by TECRL or LOC711690 or HSD17B12 or ENSMMUG00000031944. PMID 9862787, 8244977.
- 10,11-dihydro-12-oxo-LTB4 + H+ + NADPH → 10,11-dihydro-LTB4 + NADP+ in the peroxisome. HMR_1233 (EC 1.1.1.184), encoded by DHRS4L1 or DHRS4 or ENSMMUG00000020565. PMID 9862787, 8244977.
- 10,11-dihydro-LTB4-CoA + AMP + PPi ⇌ 10,11-dihydro-LTB4 + ATP + CoA in the peroxisome. HMR_1266 (EC 6.2.1.3), encoded by ACSL5 or SLC27A2 or ACSL4 or ACSL3 or ACSBG1 or ACSL1 or ENSMMUG00000016909 or ACSBG2. PMID 9784915.
- 10,11-dihydro-12-epi-LTB4 + NADP+ ⇌ 10,11-dihydro-12-oxo-LTB4 + H+ + NADPH in the peroxisome. HMR_1282 (EC 1.1.1.184), encoded by DHRS4L1 or DHRS4 or ENSMMUG00000020565.
- leukotriene B4 + NAD+ → 12-keto-LTB4 + H+ + NADH in the peroxisome. HMR_1106 (EC 1.1.1.184), encoded by DHRS4L1 or DHRS4 or ENSMMUG00000020565. PMID 9862787, 11368003, 9799565.
- 12-oxo-10,11-dihydro-20-COOH-LTB4 + NADP+ ⇌ 12-oxo-20-carboxy-LTB4 + H+ + NADPH in the cytosol. HMR_1116 (EC 1.1.1.184), encoded by DHRS4L1 or DHRS4 or ENSMMUG00000020565. PMID 8244977, 9862787.
- 12-oxo-10,11-dihydro-20-COOH-LTB4 + NADP+ ⇌ 12-oxo-20-carboxy-LTB4 + H+ + NADPH in the endoplasmic reticulum. HMR_1117 (EC 1.1.1.184), encoded by DHRS4L1 or DHRS4 or ENSMMUG00000020565. PMID 8244977, 9862787.
- H+ + leukotriene B4 + NADPH + O2 → 20-OH-LTB4 + H2O + NADP+ in the mitochondria. Leukotriene-B4 20-Monooxygenase (EC 1.14.13.30), encoded by ENSMMUG00000010734 or CYP4F22 or LOC719317 or CYP4F11.
- 20-OH-LTB4 + NAD+ ⇌ 20-oxo-LTB4 + H+ + NADH in the mitochondria. HMR_1130 (EC 1.1.1.1), encoded by ADHFE1 or ADH5 or ADH4 or ADH6 or ENSMMUG00000018738 or ADH1A1. PMID 9862787, 11368003, 9799565.
- 20-COOH-LTB4 + 2 H+ + NADH ⇌ 20-oxo-LTB4 + H2O + NAD+ in the mitochondria. HMR_1133 (EC 1.2.1.3), encoded by ALDH1B1 or ALDH3A2 or ALDH9A1 or ALDH7A1. PMID 9799565, 9862787, 11368003.
- H+ + leukotriene B4 + NADPH + O2 → 20-OH-LTB4 + H2O + NADP+ in the endoplasmic reticulum. HMR_1128 (EC 1.14.13.30), encoded by ENSMMUG00000010734 or CYP4F22 or LOC719317 or CYP4F11.
- 20-OH-LTB4 + NAD+ ⇌ 20-oxo-LTB4 + H+ + NADH in the endoplasmic reticulum. HMR_1131 (EC 1.1.1.1), encoded by ADHFE1 or ADH5 or ADH4 or ADH6 or ENSMMUG00000018738 or ADH1A1. PMID 9862787, 11368003, 9799565.
- 20-COOH-LTB4 + 2 H+ + NADH ⇌ 20-oxo-LTB4 + H2O + NAD+ in the endoplasmic reticulum. HMR_1134 (EC 1.2.1.3), encoded by ALDH1B1 or ALDH3A2 or ALDH9A1 or ALDH7A1. PMID 9799565, 9862787, 11368003.
- 20-dihydroxy-LTB4 ⇌ 20-oxo-LTB4 + H2O in the endoplasmic reticulum. HMR_1136, no gene assigned. PMID 9799565, 9862787, 11368003.
- 20-OH-LTB4 + H+ + NADPH + O2 → 20-dihydroxy-LTB4 + H2O + NADP+ in the endoplasmic reticulum. HMR_1138 (EC 1.14.13.30), encoded by ENSMMUG00000010734 or CYP4F22 or LOC719317 or CYP4F11. PMID 9799565, 9862787, 11368003.
- 20-dihydroxy-LTB4 + H+ + NADPH + O2 → 20-trihydroxy-LTB4 + H2O + NADP+ in the endoplasmic reticulum. HMR_1140 (EC 1.14.13.30), encoded by ENSMMUG00000010734 or CYP4F22 or LOC719317 or CYP4F11. PMID 9799565, 9862787, 11368003.
- 20-COOH-LTB4 + H+ + H2O ⇌ 20-trihydroxy-LTB4 in the endoplasmic reticulum. HMR_1142, no gene assigned. PMID 9799565, 9862787, 11368003.
- 5-oxo-6-trans-LTB4 + H+ + NADPH ⇌ 6-trans-LTB4 + NADP+ in the cytosol. HMR_1146 (EC 1.1.1.184), encoded by DHRS4L1 or DHRS4 or ENSMMUG00000020565. PMID 9694844.
- 5-oxo-6-trans-LTB4 + H+ + NADPH ⇌ 6-trans-LTB4 + NADP+ in the mitochondria. HMR_1147 (EC 1.1.1.184), encoded by DHRS4L1 or DHRS4 or ENSMMUG00000020565. PMID 9694844.
- 5-oxo-6-trans-LTB4 + H+ + NADPH ⇌ 6-trans-LTB4 + NADP+ in the peroxisome. HMR_1148 (EC 1.1.1.184), encoded by DHRS4L1 or DHRS4 or ENSMMUG00000020565. PMID 9694844.
- 5-oxo-6-trans-LTB4 + H+ + NADPH ⇌ 6,7-dihydro-5-oxo-LTB4 + NADP+ in the cytosol. HMR_1149, encoded by CYP19A1 or CYP2D6 or LOC678688 or CYP2S1 or CYP1B1 or CYP2C19 or CYP2J2 or LOC678691 or ENSMMUG00000018330 or CYP2B6 or CYP4X1 or CYP4B1 or CYP1A2 or CYP1A1 or CYP3A43 or ENSMMUG00000022730 or LOC719317 or CYP4F11 or ENSMMUG00000043026 or ENSMMUG00000045340 or CYP2E1 or ENSMMUG00000055298 or CYP2U1 or ENSMMUG00000062035.
- 6,7-dihydro-5-oxo-LTB4 + H+ + NADPH ⇌ 6,7-dihydro-LTB4 + NADP+ in the cytosol. HMR_1153 (EC 1.14.14.1), encoded by CYP19A1 or CYP2D6 or LOC678688 or CYP2S1 or CYP1B1 or CYP2C19 or CYP2J2 or LOC678691 or ENSMMUG00000018330 or CYP2B6 or CYP4X1 or CYP4B1 or CYP1A2 or CYP1A1 or CYP3A43 or ENSMMUG00000022730 or LOC719317 or CYP4F11 or ENSMMUG00000043026 or ENSMMUG00000045340 or CYP2E1 or ENSMMUG00000055298 or CYP2U1 or ENSMMUG00000062035. PMID 9694844.
- 5-oxo-12(R)-hydroxy-eicosa-(8E,10E,14Z)-trienoyl-CoA + AMP + PPi ⇌ 6,7-dihydro-5-oxo-LTB4 + ATP + CoA in the cytosol. HMR_1157 (EC 6.2.1.3), encoded by ACSL5 or SLC27A2 or ACSL4 or ACSL3 or ACSBG1 or ACSL1 or ENSMMUG00000016909 or ACSBG2. PMID 9784915.
- 5-oxo-6-trans-LTB4 + H+ + NADPH ⇌ 6,7-dihydro-5-oxo-LTB4 + NADP+ in the mitochondria. HMR_1150, encoded by CYP19A1 or CYP2D6 or LOC678688 or CYP2S1 or CYP1B1 or CYP2C19 or CYP2J2 or LOC678691 or ENSMMUG00000018330 or CYP2B6 or CYP4X1 or CYP4B1 or CYP1A2 or CYP1A1 or CYP3A43 or ENSMMUG00000022730 or LOC719317 or CYP4F11 or ENSMMUG00000043026 or ENSMMUG00000045340 or CYP2E1 or ENSMMUG00000055298 or CYP2U1 or ENSMMUG00000062035.
- 6,7-dihydro-5-oxo-LTB4 + H+ + NADPH ⇌ 6,7-dihydro-LTB4 + NADP+ in the mitochondria. HMR_1154 (EC 1.14.14.1), encoded by CYP19A1 or CYP2D6 or LOC678688 or CYP2S1 or CYP1B1 or CYP2C19 or CYP2J2 or LOC678691 or ENSMMUG00000018330 or CYP2B6 or CYP4X1 or CYP4B1 or CYP1A2 or CYP1A1 or CYP3A43 or ENSMMUG00000022730 or LOC719317 or CYP4F11 or ENSMMUG00000043026 or ENSMMUG00000045340 or CYP2E1 or ENSMMUG00000055298 or CYP2U1 or ENSMMUG00000062035. PMID 9694844.
- 5-oxo-12(R)-hydroxy-eicosa-(8E,10E,14Z)-trienoyl-CoA + AMP + PPi ⇌ 6,7-dihydro-5-oxo-LTB4 + ATP + CoA in the mitochondria. HMR_1158 (EC 6.2.1.3), encoded by ACSL5 or SLC27A2 or ACSL4 or ACSL3 or ACSBG1 or ACSL1 or ENSMMUG00000016909 or ACSBG2. PMID 9784915.
- 5-oxo-6-trans-LTB4 + H+ + NADPH ⇌ 6,7-dihydro-5-oxo-LTB4 + NADP+ in the endoplasmic reticulum. HMR_1151, encoded by CYP19A1 or CYP2D6 or LOC678688 or CYP2S1 or CYP1B1 or CYP2C19 or CYP2J2 or LOC678691 or ENSMMUG00000018330 or CYP2B6 or CYP4X1 or CYP4B1 or CYP1A2 or CYP1A1 or CYP3A43 or ENSMMUG00000022730 or LOC719317 or CYP4F11 or ENSMMUG00000043026 or ENSMMUG00000045340 or CYP2E1 or ENSMMUG00000055298 or CYP2U1 or ENSMMUG00000062035.
- 6,7-dihydro-5-oxo-LTB4 + H+ + NADPH ⇌ 6,7-dihydro-LTB4 + NADP+ in the endoplasmic reticulum. HMR_1155 (EC 1.14.14.1), encoded by CYP19A1 or CYP2D6 or LOC678688 or CYP2S1 or CYP1B1 or CYP2C19 or CYP2J2 or LOC678691 or ENSMMUG00000018330 or CYP2B6 or CYP4X1 or CYP4B1 or CYP1A2 or CYP1A1 or CYP3A43 or ENSMMUG00000022730 or LOC719317 or CYP4F11 or ENSMMUG00000043026 or ENSMMUG00000045340 or CYP2E1 or ENSMMUG00000055298 or CYP2U1 or ENSMMUG00000062035. PMID 9694844.
- 5-oxo-12(R)-hydroxy-eicosa-(8E,10E,14Z)-trienoyl-CoA + AMP + PPi ⇌ 6,7-dihydro-5-oxo-LTB4 + ATP + CoA in the endoplasmic reticulum. HMR_1159 (EC 6.2.1.3), encoded by ACSL5 or SLC27A2 or ACSL4 or ACSL3 or ACSBG1 or ACSL1 or ENSMMUG00000016909 or ACSBG2. PMID 9784915.
- 5-oxo-6-trans-LTB4 + H+ + NADPH ⇌ 6,7-dihydro-5-oxo-LTB4 + NADP+ in the peroxisome. HMR_1152, encoded by CYP19A1 or CYP2D6 or LOC678688 or CYP2S1 or CYP1B1 or CYP2C19 or CYP2J2 or LOC678691 or ENSMMUG00000018330 or CYP2B6 or CYP4X1 or CYP4B1 or CYP1A2 or CYP1A1 or CYP3A43 or ENSMMUG00000022730 or LOC719317 or CYP4F11 or ENSMMUG00000043026 or ENSMMUG00000045340 or CYP2E1 or ENSMMUG00000055298 or CYP2U1 or ENSMMUG00000062035.
- 6,7-dihydro-5-oxo-LTB4 + H+ + NADPH ⇌ 6,7-dihydro-LTB4 + NADP+ in the peroxisome. HMR_1156 (EC 1.14.14.1), encoded by CYP19A1 or CYP2D6 or LOC678688 or CYP2S1 or CYP1B1 or CYP2C19 or CYP2J2 or LOC678691 or ENSMMUG00000018330 or CYP2B6 or CYP4X1 or CYP4B1 or CYP1A2 or CYP1A1 or CYP3A43 or ENSMMUG00000022730 or LOC719317 or CYP4F11 or ENSMMUG00000043026 or ENSMMUG00000045340 or CYP2E1 or ENSMMUG00000055298 or CYP2U1 or ENSMMUG00000062035. PMID 9694844.
- 5-oxo-12(R)-hydroxy-eicosa-(8E,10E,14Z)-trienoyl-CoA + AMP + PPi ⇌ 6,7-dihydro-5-oxo-LTB4 + ATP + CoA in the peroxisome. HMR_1160 (EC 6.2.1.3), encoded by ACSL5 or SLC27A2 or ACSL4 or ACSL3 or ACSBG1 or ACSL1 or ENSMMUG00000016909 or ACSBG2. PMID 9784915.
- 5-oxo-12(R)-hydroxy-eicosa-(8E,10E,14Z)-trienoyl-CoA + O2 → 5-oxo-12(R)-hydroxy-eicosa-(2E,8E,10E,14Z)-tetraenoyl-CoA + H2O2 in the mitochondria. HMR_1161 (EC 1.3.3.6), encoded by ACOX3 or ACOX1. PMID 7649996.
- 5-oxo-12(R)-hydroxy-eicosa-(2E,8E,10E,14Z)-tetraenoyl-CoA + H2O → 3(S),12(R)-dihydroxy-5-oxo-eicosa-(8E,10E,14Z)-trienoyl-CoA in the mitochondria. HMR_1163 (EC 4.2.1.17), encoded by HADHA and ECHS1 and EHHADH. PMID 7649996.
- 3(S),12(R)-dihydroxy-5-oxo-eicosa-(8E,10E,14Z)-trienoyl-CoA + NAD+ → 3,5-dioxo-12(R)-hydroxy-eicosa-(8E,10E,14Z)-trienoyl-CoA + H+ + NADH in the mitochondria. HMR_1165 (EC 1.1.1.35, 1.1.1.211), encoded by HADHA and HSD17B10 and HADH. PMID 7649996.
- 3,5-dioxo-12(R)-hydroxy-eicosa-(8E,10E,14Z)-trienoyl-CoA + CoA → 3-oxo-10(R)-hydroxy-octadeca-(6E,8E,12Z)-trienoyl-CoA + acetyl-CoA in the mitochondria. HMR_1167 (EC 2.3.1.16, 1.1.1.211), encoded by ACAA2 and HADHA and HADHB. PMID 7649996.
- 3-oxo-10(R)-hydroxy-octadeca-(6E,8E,12Z)-trienoyl-CoA + H2O → 3-oxo-10(R)-hydroxy-octadeca-(6E,8E,12Z)-trienoate + CoA + H+ in the mitochondria. HMR_1170 (EC 3.1.2.2), encoded by ACOT7 or ENSMMUG00000006855 or BAAT. PMID 11673457.
- 5-oxo-12(R)-hydroxy-eicosa-(8E,10E,14Z)-trienoyl-CoA + O2 → 5-oxo-12(R)-hydroxy-eicosa-(2E,8E,10E,14Z)-tetraenoyl-CoA + H2O2 in the peroxisome. HMR_1162 (EC 1.3.3.6), encoded by ACOX3 or ACOX1. PMID 7649996.
- 5-oxo-12(R)-hydroxy-eicosa-(2E,8E,10E,14Z)-tetraenoyl-CoA + H2O → 3(S),12(R)-dihydroxy-5-oxo-eicosa-(8E,10E,14Z)-trienoyl-CoA in the peroxisome. HMR_1164 (EC 4.2.1.17), encoded by HADHA and ECI2 and ECI1 and EHHADH. PMID 7649996.
- 3(S),12(R)-dihydroxy-5-oxo-eicosa-(8E,10E,14Z)-trienoyl-CoA + NAD+ → 3,5-dioxo-12(R)-hydroxy-eicosa-(8E,10E,14Z)-trienoyl-CoA + H+ + NADH in the peroxisome. HMR_1166 (EC 1.1.1.35, 1.1.1.211), encoded by ACAA1 and ENSMMUG00000017685 and EHHADH. PMID 7649996.
- 3,5-dioxo-12(R)-hydroxy-eicosa-(8E,10E,14Z)-trienoyl-CoA + CoA → 3-oxo-10(R)-hydroxy-octadeca-(6E,8E,12Z)-trienoyl-CoA + acetyl-CoA in the peroxisome. HMR_1168 (EC 2.3.1.16), encoded by ACAA1 and MYO5B. PMID 7649996.
- 3-oxo-10(R)-hydroxy-octadeca-(6E,8E,12Z)-trienoyl-CoA + H2O → 3-oxo-10(R)-hydroxy-octadeca-(6E,8E,12Z)-trienoate + CoA + H+ in the peroxisome. HMR_1171 (EC 3.1.2.2), encoded by ACOT7 or ENSMMUG00000006855 or BAAT. PMID 11673457.
- 5-oxo-(6E)-12-epi-LTB4 ⇌ 5-oxo-12-HETE in the cytosol. HMR_1186, no gene assigned. PMID 1326548, 7929234.
- 5-oxo-(6E)-12-epi-LTB4 + H+ + NADPH ⇌ 6-trans-12-epi-LTB4 + NADP+ in the cytosol. HMR_1190 (EC 1.1.1.184), encoded by DHRS4L1 or DHRS4 or ENSMMUG00000020565. PMID 9694844.
- 5-oxo-(6E)-12-epi-LTB4 + H+ + NADPH ⇌ 6-trans-12-epi-LTB4 + NADP+ in the mitochondria. HMR_1191 (EC 1.1.1.184), encoded by DHRS4L1 or DHRS4 or ENSMMUG00000020565. PMID 9694844.
- 5-oxo-(6E)-12-epi-LTB4 + H+ + NADPH ⇌ 6-trans-12-epi-LTB4 + NADP+ in the peroxisome. HMR_1192 (EC 1.1.1.184), encoded by DHRS4L1 or DHRS4 or ENSMMUG00000020565. PMID 9694844.
- 5-oxo-(6E)-12-epi-LTB4 + H+ + NADPH ⇌ 6,7-dihydro-5-oxo-12-epi-LTB4 + NADP+ in the cytosol. HMR_1193 (EC 1.14.14.1), encoded by CYP19A1 or CYP2D6 or LOC678688 or CYP2S1 or CYP1B1 or CYP2C19 or CYP2J2 or LOC678691 or ENSMMUG00000018330 or CYP2B6 or CYP4X1 or CYP4B1 or CYP1A2 or CYP1A1 or CYP3A43 or ENSMMUG00000022730 or LOC719317 or CYP4F11 or ENSMMUG00000043026 or ENSMMUG00000045340 or CYP2E1 or ENSMMUG00000055298 or CYP2U1 or ENSMMUG00000062035. PMID 9694844.
- 6,7-dihydro-12-epi-LTB4 + NADP+ ⇌ 6,7-dihydro-5-oxo-12-epi-LTB4 + H+ + NADPH in the cytosol. HMR_1197, no gene assigned.
- 5-oxo-12(S)-hydroxy-eicosa-(8E,10E,14Z)-trienoyl-CoA + AMP + PPi ⇌ 6,7-dihydro-5-oxo-12-epi-LTB4 + ATP + CoA in the cytosol. HMR_1200 (EC 6.2.1.3), encoded by ACSL5 or SLC27A2 or ACSL4 or ACSL3 or ACSBG1 or ACSL1 or ENSMMUG00000016909 or ACSBG2. PMID 9784915.
- 5-oxo-(6E)-12-epi-LTB4 + H+ + NADPH ⇌ 6,7-dihydro-5-oxo-12-epi-LTB4 + NADP+ in the mitochondria. HMR_1194 (EC 1.14.14.1), encoded by CYP19A1 or CYP2D6 or LOC678688 or CYP2S1 or CYP1B1 or CYP2C19 or CYP2J2 or LOC678691 or ENSMMUG00000018330 or CYP2B6 or CYP4X1 or CYP4B1 or CYP1A2 or CYP1A1 or CYP3A43 or ENSMMUG00000022730 or LOC719317 or CYP4F11 or ENSMMUG00000043026 or ENSMMUG00000045340 or CYP2E1 or ENSMMUG00000055298 or CYP2U1 or ENSMMUG00000062035. PMID 9694844.
- 6,7-dihydro-12-epi-LTB4 + NADP+ ⇌ 6,7-dihydro-5-oxo-12-epi-LTB4 + H+ + NADPH in the mitochondria. HMR_1198, no gene assigned.
- 5-oxo-12(S)-hydroxy-eicosa-(8E,10E,14Z)-trienoyl-CoA + AMP + PPi ⇌ 6,7-dihydro-5-oxo-12-epi-LTB4 + ATP + CoA in the mitochondria. HMR_1201 (EC 6.2.1.3), encoded by ACSL5 or SLC27A2 or ACSL4 or ACSL3 or ACSBG1 or ACSL1 or ENSMMUG00000016909 or ACSBG2. PMID 9784915.
- 5-oxo-(6E)-12-epi-LTB4 + H+ + NADPH ⇌ 6,7-dihydro-5-oxo-12-epi-LTB4 + NADP+ in the endoplasmic reticulum. HMR_1195 (EC 1.14.14.1), encoded by CYP19A1 or CYP2D6 or LOC678688 or CYP2S1 or CYP1B1 or CYP2C19 or CYP2J2 or LOC678691 or ENSMMUG00000018330 or CYP2B6 or CYP4X1 or CYP4B1 or CYP1A2 or CYP1A1 or CYP3A43 or ENSMMUG00000022730 or LOC719317 or CYP4F11 or ENSMMUG00000043026 or ENSMMUG00000045340 or CYP2E1 or ENSMMUG00000055298 or CYP2U1 or ENSMMUG00000062035. PMID 9694844.
- 5-oxo-12(S)-hydroxy-eicosa-(8E,10E,14Z)-trienoyl-CoA + AMP + PPi ⇌ 6,7-dihydro-5-oxo-12-epi-LTB4 + ATP + CoA in the endoplasmic reticulum. HMR_1202 (EC 6.2.1.3), encoded by ACSL5 or SLC27A2 or ACSL4 or ACSL3 or ACSBG1 or ACSL1 or ENSMMUG00000016909 or ACSBG2. PMID 9784915.
- 5-oxo-(6E)-12-epi-LTB4 + H+ + NADPH ⇌ 6,7-dihydro-5-oxo-12-epi-LTB4 + NADP+ in the peroxisome. HMR_1196 (EC 1.14.14.1), encoded by CYP19A1 or CYP2D6 or LOC678688 or CYP2S1 or CYP1B1 or CYP2C19 or CYP2J2 or LOC678691 or ENSMMUG00000018330 or CYP2B6 or CYP4X1 or CYP4B1 or CYP1A2 or CYP1A1 or CYP3A43 or ENSMMUG00000022730 or LOC719317 or CYP4F11 or ENSMMUG00000043026 or ENSMMUG00000045340 or CYP2E1 or ENSMMUG00000055298 or CYP2U1 or ENSMMUG00000062035. PMID 9694844.
- 6,7-dihydro-12-epi-LTB4 + NADP+ ⇌ 6,7-dihydro-5-oxo-12-epi-LTB4 + H+ + NADPH in the peroxisome. HMR_1199, no gene assigned.
- 5-oxo-12(S)-hydroxy-eicosa-(8E,10E,14Z)-trienoyl-CoA + AMP + PPi ⇌ 6,7-dihydro-5-oxo-12-epi-LTB4 + ATP + CoA in the peroxisome. HMR_1203 (EC 6.2.1.3), encoded by ACSL5 or SLC27A2 or ACSL4 or ACSL3 or ACSBG1 or ACSL1 or ENSMMUG00000016909 or ACSBG2. PMID 9784915.
- 5-oxo-12(S)-hydroxy-eicosa-(8E,10E,14Z)-trienoyl-CoA + O2 → 5-oxo-12(S)-hydroxy-eicosa-(2E,8E,10E,14Z)-tetraenoyl-CoA + H2O2 in the mitochondria. HMR_1204 (EC 1.3.3.6), encoded by ACOX3 or ACOX1. PMID 7649996.
- 5-oxo-12(S)-hydroxy-eicosa-(2E,8E,10E,14Z)-tetraenoyl-CoA + H2O → 3(S),12(S)-dihydroxy-5-oxo-eicosa-(8E,10E,14Z)-trienoyl-CoA in the mitochondria. HMR_1206 (EC 4.2.1.17), encoded by HADHA and ECHS1 and EHHADH. PMID 7649996.
- 3(S),12(S)-dihydroxy-5-oxo-eicosa-(8E,10E,14Z)-trienoyl-CoA + NAD+ → 3,5-dioxo-12(S)-hydroxy-eicosa-(8E,10E,14Z)-trienoyl-CoA + H+ + NADH in the mitochondria. HMR_1208 (EC 1.1.1.35, 1.1.1.211), encoded by HADHA and HSD17B10 and HADH. PMID 7649996.
- 3,5-dioxo-12(S)-hydroxy-eicosa-(8E,10E,14Z)-trienoyl-CoA + CoA → 3-oxo-10(S)-hydroxy-octadeca-(6E,8E,12Z)-trienoyl-CoA + acetyl-CoA in the mitochondria. HMR_1210 (EC 2.3.1.16, 1.1.1.211), encoded by ACAA2 and HADHA and HADHB. PMID 7649996.
- 3-oxo-10(S)-hydroxy-octadeca-(6E,8E,12Z)-trienoyl-CoA + H2O → 3-oxo-10(S)-hydroxy-octadeca-(6E,8E,12Z)-trienoate + CoA + H+ in the mitochondria. HMR_1212 (EC 3.1.2.2), encoded by ACOT7 or ENSMMUG00000006855 or BAAT. PMID 11673457.
- 5-oxo-12(S)-hydroxy-eicosa-(8E,10E,14Z)-trienoyl-CoA + O2 → 5-oxo-12(S)-hydroxy-eicosa-(2E,8E,10E,14Z)-tetraenoyl-CoA + H2O2 in the peroxisome. HMR_1205 (EC 1.3.3.6), encoded by ACOX3 or ACOX1. PMID 7649996.
- 5-oxo-12(S)-hydroxy-eicosa-(2E,8E,10E,14Z)-tetraenoyl-CoA + H2O → 3(S),12(S)-dihydroxy-5-oxo-eicosa-(8E,10E,14Z)-trienoyl-CoA in the peroxisome. HMR_1207 (EC 4.2.1.17), encoded by HADHA and ECI2 and ECI1 and EHHADH. PMID 7649996.
- 3(S),12(S)-dihydroxy-5-oxo-eicosa-(8E,10E,14Z)-trienoyl-CoA + NAD+ → 3,5-dioxo-12(S)-hydroxy-eicosa-(8E,10E,14Z)-trienoyl-CoA + H+ + NADH in the peroxisome. HMR_1209 (EC 1.1.1.35, 1.1.1.211), encoded by ACAA1 and ENSMMUG00000017685 and EHHADH. PMID 7649996.
- 3,5-dioxo-12(S)-hydroxy-eicosa-(8E,10E,14Z)-trienoyl-CoA + CoA → 3-oxo-10(S)-hydroxy-octadeca-(6E,8E,12Z)-trienoyl-CoA + acetyl-CoA in the peroxisome. HMR_1211 (EC 2.3.1.16), encoded by ACAA1 and MYO5B. PMID 7649996.
- 3-oxo-10(S)-hydroxy-octadeca-(6E,8E,12Z)-trienoyl-CoA + H2O → 3-oxo-10(S)-hydroxy-octadeca-(6E,8E,12Z)-trienoate + CoA + H+ in the peroxisome. HMR_1213 (EC 3.1.2.2), encoded by ACOT7 or ENSMMUG00000006855 or BAAT. PMID 11673457.
- 20-COOH-10,11-dihydro-LTB4 + NADP+ → 20-COOH-LTB4 + H+ + NADPH in the mitochondria. HMR_1245 (EC 1.1.1.184), encoded by DHRS4L1 or DHRS4 or ENSMMUG00000020565. PMID 9862787, 8847485.
- 20-COOH-LTB4 + CoA + FAD + H2O + NAD+ → 18-COOH-LTB4 + acetyl-CoA + FADH2 + H+ + NADH in the mitochondria. HMR_1247, no gene assigned.
- 20-COOH-LTB4 + ATP + CoA ⇌ 20-CoA-20-oxo-LTB4 + AMP + PPi in the mitochondria. HMR_1249 (EC 6.2.1.3), encoded by ACSL5 or SLC27A2 or ACSL4 or ACSL3 or ACSBG1 or ACSL1 or ENSMMUG00000016909 or ACSBG2. PMID 9784915.
- 20-CoA-20-oxo-LTB4 + O2 → (18E)-20-oxo-20-CoA-LTB4 + H2O2 in the mitochondria. HMR_1253 (EC 1.3.3.6), encoded by ACOX3 or ACOX1. PMID 12054595.
- (18E)-20-oxo-20-CoA-LTB4 + H2O → 20-CoA-20-oxo-18r-hydroxy-LTB4 in the mitochondria. HMR_1255 (EC 4.2.1.17), encoded by HADHA and ECHS1 and EHHADH. PMID 12054595.
- 20-CoA-20-oxo-18r-hydroxy-LTB4 + NAD+ → 18,20-dioxo-20-CoA-LTB4 + H+ + NADH in the mitochondria. HMR_1257 (EC 1.1.1.35, 1.1.1.211), encoded by HADHA and HSD17B10 and HADH. PMID 12054595.
- 18,20-dioxo-20-CoA-LTB4 + CoA → 18-CoA-18-oxo-dinor-LTB4 + acetyl-CoA in the mitochondria. HMR_1259 (EC 2.3.1.16, 1.1.1.211), encoded by ACAA2 and HADHA and HADHB. PMID 12054595.
- 18-CoA-18-oxo-dinor-LTB4 + H2O → CoA + H+ + omega-carboxy-trinor-LTB4 in the mitochondria. HMR_1261 (EC 3.1.2.2), encoded by ACOT7 or ENSMMUG00000006855 or BAAT. PMID 11673457.
- 20-COOH-10,11-dihydro-LTB4 + NADP+ → 20-COOH-LTB4 + H+ + NADPH in the peroxisome. HMR_1246 (EC 1.1.1.184), encoded by DHRS4L1 or DHRS4 or ENSMMUG00000020565. PMID 9862787, 8847485.
- 20-COOH-LTB4 + ATP + CoA ⇌ 20-CoA-20-oxo-LTB4 + AMP + PPi in the peroxisome. HMR_1251 (EC 6.2.1.3), encoded by ACSL5 or SLC27A2 or ACSL4 or ACSL3 or ACSBG1 or ACSL1 or ENSMMUG00000016909 or ACSBG2. PMID 9784915.
- 20-CoA-20-oxo-LTB4 + O2 → (18E)-20-oxo-20-CoA-LTB4 + H2O2 in the peroxisome. HMR_1254 (EC 1.3.3.6), encoded by ACOX3 or ACOX1. PMID 12054595.
- (18E)-20-oxo-20-CoA-LTB4 + H2O → 20-CoA-20-oxo-18r-hydroxy-LTB4 in the peroxisome. HMR_1256 (EC 4.2.1.17), encoded by HADHA and ECI2 and ECI1 and EHHADH. PMID 12054595.
- 20-CoA-20-oxo-18r-hydroxy-LTB4 + NAD+ → 18,20-dioxo-20-CoA-LTB4 + H+ + NADH in the peroxisome. HMR_1258 (EC 1.1.1.35, 1.1.1.211), encoded by ACAA1 and ENSMMUG00000017685 and EHHADH. PMID 12054595.
- 18,20-dioxo-20-CoA-LTB4 + CoA → 18-CoA-18-oxo-dinor-LTB4 + acetyl-CoA in the peroxisome. HMR_1260 (EC 2.3.1.16), encoded by ACAA1 and MYO5B. PMID 12054595.
- 18-CoA-18-oxo-dinor-LTB4 + H2O → CoA + H+ + omega-carboxy-trinor-LTB4 in the peroxisome. HMR_1262 (EC 3.1.2.2), encoded by ACOT7 or ENSMMUG00000006855 or BAAT. PMID 11673457.
- 20-COOH-LTB4 + ATP + CoA ⇌ 20-CoA-20-oxo-LTB4 + AMP + PPi in the endoplasmic reticulum. HMR_1250 (EC 6.2.1.3), encoded by ACSL5 or SLC27A2 or ACSL4 or ACSL3 or ACSBG1 or ACSL1 or ENSMMUG00000016909 or ACSBG2. PMID 9784915.
- 10,11-dihydro-LTB4-CoA + AMP + PPi ⇌ 10,11-dihydro-LTB4 + ATP + CoA in the endoplasmic reticulum. HMR_1265 (EC 6.2.1.3), encoded by ACSL5 or SLC27A2 or ACSL4 or ACSL3 or ACSBG1 or ACSL1 or ENSMMUG00000016909 or ACSBG2. PMID 9784915.
- 10,11-dihydro-LTB4 + H+ + NADPH + O2 → 20-OH-10,11-dihydro-LTB4 + H2O + NADP+ in the endoplasmic reticulum. HMR_1235 (EC 1.14.13.30), encoded by ENSMMUG00000010734 or CYP4F22 or LOC719317 or CYP4F11. PMID 9862787, 8244977.
- 20-OH-10,11-dihydro-LTB4 + H+ + NADPH + O2 → 10,11-dihydro-20-dihydroxy-LTB4 + H2O + NADP+ in the endoplasmic reticulum. HMR_1237 (EC 1.14.13.30), encoded by ENSMMUG00000010734 or CYP4F22 or LOC719317 or CYP4F11. PMID 9862787, 8244977.
- 10,11-dihydro-20-dihydroxy-LTB4 + H+ + NADPH + O2 → 10,11-dihydro-20-trihydroxy-LTB4 + H2O + NADP+ in the endoplasmic reticulum. HMR_1239 (EC 1.14.13.30), encoded by ENSMMUG00000010734 or CYP4F22 or LOC719317 or CYP4F11. PMID 9862787, 8244977.
- 10,11-dihydro-LTB4-CoA + O2 → 5(S),12(R)-dihydroxy-eicosa-2,8-trans-6,14-cis-tetraenoyl-CoA + H2O2 in the mitochondria. HMR_1270 (EC 1.3.3.6), encoded by ACOX3 or ACOX1. PMID 11368003, 9862787.
- 5(S),12(R)-dihydroxy-eicosa-2,8-trans-6,14-cis-tetraenoyl-CoA + H2O → 3(S),5(S),12(R)-trihydroxy-eicosa-8-trans-6,14-cis-trienoyl-CoA in the mitochondria. HMR_1272 (EC 4.2.1.17), encoded by HADHA and ECHS1 and EHHADH. PMID 11368003, 9862787.
- 3(S),5(S),12(R)-trihydroxy-eicosa-8-trans-6,14-cis-trienoyl-CoA + NAD+ → 3-oxo-5(S),12(R)-dihydroxy-eicosa-8-trans-6,14-cis-trienoyl-CoA + H+ + NADH in the mitochondria. HMR_1274 (EC 1.1.1.35, 1.1.1.211), encoded by HADHA and HSD17B10 and HADH. PMID 11368003, 9862787.
- 3-oxo-5(S),12(R)-dihydroxy-eicosa-8-trans-6,14-cis-trienoyl-CoA + CoA → 3(S),10(R)-OH-octadeca-6-trans-4,12-cis-trienoyl-CoA + acetyl-CoA in the mitochondria. HMR_1276 (EC 2.3.1.16, 1.1.1.211), encoded by ACAA2 and HADHA and HADHB. PMID 9862787, 11368003.
- 3(S),10(R)-OH-octadeca-6-trans-4,12-cis-trienoyl-CoA + H2O → 3(S),10(R)-OH-octadeca-6-trans-4,12-cis-trienoate + CoA + H+ in the mitochondria. HMR_1278 (EC 3.1.2.2), encoded by ACOT7 or ENSMMUG00000006855 or BAAT. PMID 11673457.
- 10,11-dihydro-LTB4-CoA + O2 → 5(S),12(R)-dihydroxy-eicosa-2,8-trans-6,14-cis-tetraenoyl-CoA + H2O2 in the peroxisome. HMR_1271 (EC 1.3.3.6), encoded by ACOX3 or ACOX1. PMID 11368003, 9862787.
- 5(S),12(R)-dihydroxy-eicosa-2,8-trans-6,14-cis-tetraenoyl-CoA + H2O → 3(S),5(S),12(R)-trihydroxy-eicosa-8-trans-6,14-cis-trienoyl-CoA in the peroxisome. HMR_1273 (EC 4.2.1.17), encoded by HADHA and ECI2 and ECI1 and EHHADH. PMID 11368003, 9862787.
- 3(S),5(S),12(R)-trihydroxy-eicosa-8-trans-6,14-cis-trienoyl-CoA + NAD+ → 3-oxo-5(S),12(R)-dihydroxy-eicosa-8-trans-6,14-cis-trienoyl-CoA + H+ + NADH in the peroxisome. HMR_1275 (EC 1.1.1.35, 1.1.1.211), encoded by ACAA1 and ENSMMUG00000017685 and EHHADH. PMID 11368003, 9862787.
- 3-oxo-5(S),12(R)-dihydroxy-eicosa-8-trans-6,14-cis-trienoyl-CoA + CoA → 3(S),10(R)-OH-octadeca-6-trans-4,12-cis-trienoyl-CoA + acetyl-CoA in the peroxisome. HMR_1277 (EC 2.3.1.16), encoded by ACAA1 and MYO5B. PMID 9862787, 11368003.
- 3(S),10(R)-OH-octadeca-6-trans-4,12-cis-trienoyl-CoA + H2O → 3(S),10(R)-OH-octadeca-6-trans-4,12-cis-trienoate + CoA + H+ in the peroxisome. HMR_1279 (EC 3.1.2.2), encoded by ACOT7 or ENSMMUG00000006855 or BAAT. PMID 11673457.
- H+ + leukotriene E4 + NADPH + O2 → 20-hydroxy-LTE4 + H2O + NADP+ in the peroxisome. HMR_1287 (EC 1.14.13.34), no gene assigned. PMID 12054595.
- 20-hydroxy-LTE4 + NAD+ → 20-oxo-LTE4 + H+ + NADH in the peroxisome. HMR_1288 (EC 1.1.1.1), encoded by ADHFE1 or ADH5 or ADH4 or ADH6 or ENSMMUG00000018738 or ADH1A1. PMID 12054595.
- 20-oxo-LTE4 + H2O + NAD+ → 20-COOH-LTE4 + 2 H+ + NADH in the peroxisome. HMR_1289 (EC 1.2.1.3), encoded by ALDH1B1 or ALDH3A2 or ALDH9A1 or ALDH7A1. PMID 12054595.
- 20-COOH-LTE4-CoA + AMP + PPi ⇌ 20-COOH-LTE4 + ATP + CoA in the peroxisome. HMR_1290 (EC 6.2.1.3), encoded by ACSL5 or SLC27A2 or ACSL4 or ACSL3 or ACSBG1 or ACSL1 or ENSMMUG00000016909 or ACSBG2. PMID 9784915.
- 20-COOH-LTE4-CoA + O2 → (18E)-20-oxo-20-CoA-LTE4 + H2O2 in the peroxisome. HMR_1291 (EC 1.3.3.6), encoded by ACOX3 or ACOX1. PMID 12054595.
- (18E)-20-oxo-20-CoA-LTE4 + H2O → 18(R)-hydroxy-20-oxo-20-CoA-LTE4 in the peroxisome. HMR_1292 (EC 4.2.1.17), encoded by HADHA and ECI2 and ECI1 and EHHADH. PMID 12054595.
- 18(R)-hydroxy-20-oxo-20-CoA-LTE4 + NAD+ → 20-COOH-18-oxo-LTE4-CoA + H+ + NADH in the peroxisome. HMR_1293 (EC 1.1.1.35, 1.1.1.211), encoded by ACAA1 and ENSMMUG00000017685 and EHHADH. PMID 12054595.
- 20-COOH-18-oxo-LTE4-CoA + CoA → acetyl-CoA + omega-COOH-dinor-LTE4-CoA in the peroxisome. HMR_1294 (EC 2.3.1.16), encoded by ACAA1 and MYO5B. PMID 12054595.
- 18-COOH-LTE4 + CoA + H+ ⇌ H2O + omega-COOH-dinor-LTE4-CoA in the peroxisome. HMR_1295 (EC 3.1.2.2), encoded by ACOT7 or ENSMMUG00000006855 or BAAT. PMID 11673457.
- O2 + omega-COOH-dinor-LTE4-CoA → 18-COOH-(16E)-dinor-LTE5-CoA + H2O2 in the peroxisome. HMR_1296 (EC 1.3.3.6), encoded by ACAA1 or ACOX2 or ACOX3 or ACOX1. PMID 12054595.
- 18-COOH-(15E)-dinor-LTE4-CoA + NADP+ ⇌ 18-COOH-(16E)-dinor-LTE5-CoA + H+ + NADPH in the peroxisome. HMR_1297 (EC 1.3.1.34), encoded by DECR1. PMID 12054595.
- 16e-18-oxo-18-CoA-dinor-LTE4 ⇌ 18-COOH-(15E)-dinor-LTE4-CoA in the peroxisome. HMR_1298 (EC 5.3.3.8), encoded by HADHA and ECI2 and ECI1 and EHHADH. PMID 12054595.
- 16e-18-oxo-18-CoA-dinor-LTE4 + H2O → 16(S)-hydroxy-18-oxo-18-CoA-LTE4 in the peroxisome. HMR_1299 (EC 4.2.1.17), encoded by HADHA and ECI2 and ECI1 and EHHADH. PMID 12054595.
- 16(S)-hydroxy-18-oxo-18-CoA-LTE4 + NAD+ → 16,18-oxo-18-CoA-dinor-LTE4 + H+ + NADH in the peroxisome. HMR_1300 (EC 1.1.1.35, 1.1.1.211), encoded by ACAA1 and ENSMMUG00000017685 and EHHADH. PMID 12054595.
- 16e-18-oxo-18-CoA-dinor-LTE4 + CoA + H2O → acetyl-CoA + 5 H+ + omega-COOH-tetranor-LTE3-CoA in the peroxisome. HMR_1301 (EC 2.3.1.16), encoded by ACAA1 and MYO5B.
- H+ + H2O + omega-COOH-tetranor-LTE3-CoA → CoA + omega-COOH-tetranor-LTE3 in the peroxisome. HMR_1302 (EC 3.1.2.27, 2.3.1.65), encoded by ACOT8 or BAAT.
- 3 H+ + O2 + omega-COOH-tetranor-LTE3-CoA → (13E)-tetranor-16-oxo-16-CoA-LTE4 + H2O2 in the peroxisome. HMR_1303 (EC 1.3.3.6), encoded by ACOX3 or ACOX1.
- (13E)-tetranor-16-oxo-16-CoA-LTE4 + H2O → (13E)-tetranor-16-carboxy-LTE4 + CoA + H+ in the peroxisome. HMR_1304 (EC 3.1.2.2), encoded by ACOT7 or ENSMMUG00000006855 or BAAT. PMID 11673457.

Genes: RNPEP, LTA4H, LTC4S, LOC700936, LOC720345, GGT7, GGT1, GGT6, DPEP1, DPEP2, DPEP3, NAA10, ZDHHC6, ZDHHC2, ZDHHC23, YKT6, ZDHHC5, SATL1, LPCAT2, LPCAT1, NAT9, PLAAT3, ZDHHC13, ZDHHC20, ZDHHC22, NAA20, ZDHHC1, LPCAT3, MBOAT7, ZDHHC21, ESCO1, SH3GLB1, DGAT2L6, ZDHHC4, ZDHHC14, ESCO2, HHAT, PNPLA3, MBOAT1, ZDHHC17, NAA40, NAA60, PORCN, ZDHHC3, ZDHHC16, ZDHHC8, NAA80, LPGAT1, ZDHHC7, ZDHHC9, ZDHHC24, LPCAT4, MBOAT2, ZDHHC15, NAT10, ZDHHC19, ZDHHC12, GLYATL3, NAT8, NAT16, NAT14, MBOAT4, NAA50, PLA2G15, ZDHHC18, LCLAT1, ALOX5, ALOX12, HPGD, ADH5, HSD17B8, RDH10, HSD11B2, CTBP1, WWOX, SDR42E2, ENSMMUG00000013098, SDR16C5, RDH12, CBR4, MDH1B, HSD17B11, BDH2, SDR42E1, HSD11B1L, DHRS2, ENSMMUG00000022322, HSD17B14, HSD3B7, SDR9C7, RDH13, DHRS4L1, DHRS4, ENSMMUG00000020565, ENSMMUG00000010734, CYP4F22, LOC719317, CYP4F11, GSTZ1, GSTM3, GSTA4, GSTO1, MGST3, ENSMMUG00000017137, GSTP1, LOC706634, ENSMMUG00000020851, MGST2, HPGDS, GSTT2B, LOC711229, MGST1, PTGES, GSTO2, ADHFE1, ADH4, ADH6, ENSMMUG00000018738, ADH1A1, ALDH1B1, ALDH3A2, ALDH9A1, ALDH7A1, CYP19A1, CYP2D6, LOC678688, CYP2S1, CYP1B1, CYP2C19, CYP2J2, LOC678691, ENSMMUG00000018330, CYP2B6, CYP4X1, CYP4B1, CYP1A2, CYP1A1, CYP3A43, ENSMMUG00000022730, ENSMMUG00000043026, ENSMMUG00000045340, CYP2E1, ENSMMUG00000055298, CYP2U1, ENSMMUG00000062035, ACSL5, SLC27A2, ACSL4, ACSL3, ACSBG1, ACSL1, ENSMMUG00000016909, ACSBG2, ACOX3, ACOX1, HADHA, ECHS1, EHHADH, ECI2, ECI1, HSD17B10, HADH, ACAA1, ENSMMUG00000017685, ACAA2, HADHB, MYO5B, ACOT7, ENSMMUG00000006855, BAAT, TECRL, LOC711690, HSD17B12, ENSMMUG00000031944, ACOX2, DECR1, ACOT8